# Lipid metabolism > lipid trafficking > endoplasmic reticulum-plasma membrane lipid transfer

Organism: Manihot esculenta
Source: MapMan bin assignment (MapMan store resource 540)

Lipid metabolism > lipid trafficking > endoplasmic reticulum-plasma membrane lipid transfer > lipid transfer protein (ORP3a) (3):
LOC110609617 LOC110622945 LOC110623016

Identifier: 5.7.2
Parent bin: Lipid metabolism > lipid trafficking
Child terms with annotated genes: Lipid metabolism > lipid trafficking > endoplasmic reticulum-plasma membrane lipid transfer > lipid transfer protein (ORP3a) (3)
